Citric acid cycle in Streptococcus uberis 0140J
Subsystem of AGORA2 Streptococcus uberis 0140J, a genome-scale metabolic model of Streptococcus uberis 0140J, version 2.01. It holds 6 reactions and 8 genes.

1. Citrate Lyase, EC 4.1.3.6
   Citrate → Acetate + Oxaloacetate  (cytosol)
   Genes: g.405.peg.735 or g.405.peg.377 or g.405.peg.595
   Rhea 10763; KEGG R00362; MetaNetX MNXR96731

2. ITP oxaloacetate carboxy lyase adding ITP phosphoenolpyruvate forming, irreversible
   ITP(3-) + Oxaloacetate → CO2 + IDP(3-) + Phosphoenolpyruvate  (cytosol)
   Genes: g.405.peg.1068

3. phosphoenolpyruvate carboxykinase, EC 4.1.1.49
   ATP + Oxaloacetate → ADP + CO2 + Phosphoenolpyruvate  (cytosol)
   Genes: 218495.5.1547_20.peg

4. malic enzyme (NAD), EC 1.1.1.38
   L-malate + NAD+ → CO2 + NADH + Pyruvate  (cytosol)
   Genes: g.405.peg.1542
   MetaNetX MNXR3470

5. fumarate reductase, EC 1.3.99.1
   Fumarate + Ubiquinol-8 → Ubiquinone-8 + Succinate  (cytosol)

6. succinate dehydrogenase, EC 1.3.5.2
   FAD + Succinate ⇌ FADH2 + Fumarate  (cytosol)
   Genes: g.405.peg.1757 or g.405.peg.545
   MetaNetX MNXR82874